Amino acids and related molecules in Mesoplasma syrphidae ATCC 51578
Subsystem of EMBL GEMs Mesoplasma syrphidae ATCC 51578, a genome-scale metabolic model of Mesoplasma syrphidae ATCC 51578. It holds 3 reactions.
The model file names no subsystems; reactions are grouped by the subsystem or pathway that their identifiers have in BiGG, VMH, KEGG or MetaCyc, so a group may be only a fragment of its pathway.

1. Arginase (ARGN_1), EC 3.5.3.1
   L-Arginine + H2O -> Urea + L Ornithine  (cytosol)

2. Ornithine transaminase (ORNTA_1), EC 2.6.1.13
   2-Oxoglutarate + L Ornithine -> L-Glutamate + L-Glutamate 5-semialdehyde  (cytosol)

3. 5 deoxyribos 5 ylhomocysteinase (RHCYS), EC 4.4.1.21
   H2O + S-Ribosyl-L-homocysteine -> L-Homocysteine + D-Ribose  (cytosol)